FoF1-type ATP synthase in Plantibacter sp. PA-3-X8

Genome GCF_003856975.1 (Actinomycetota); 8 of 12 orthologous groups present.

- AtpA, FoF1-type ATP synthase, alpha subunit (COG0056; EC 7.1.2.2): EAO79_RS16085 (WP_079707189.1, 542 aa)
- AtpD, FoF1-type ATP synthase, beta subunit (COG0055; EC 7.1.2.2): EAO79_RS16075 (WP_079707188.1, 488 aa)
- AtpG, FoF1-type ATP synthase, gamma subunit (COG0224; EC 7.1.2.2): EAO79_RS16080 (WP_064295314.1, 297 aa)
- AtpH, FoF1-type ATP synthase, delta subunit (COG0712; EC 7.1.2.2): EAO79_RS16090 (WP_071262369.1, 265 aa)
- AtpC, FoF1-type ATP synthase, epsilon subunit (COG0355; EC 7.1.2.2): EAO79_RS16070 (WP_064295316.1, 91 aa)
- AtpB, FoF1-type ATP synthase, membrane subunit a (COG0356; EC 7.1.2.2): EAO79_RS16105 (WP_175117868.1, 259 aa)
- AtpF, FoF1-type ATP synthase, membrane subunit b or b' (COG0711; EC 7.1.2.2): EAO79_RS16095 (WP_064295311.1, 183 aa)
- AtpE, FoF1-type ATP synthase, membrane subunit c/Archaeal/vacuolar-type H+-ATPase, subunit K (COG0636; EC 7.1.2.2): EAO79_RS16100 (WP_064295310.1, 77 aa)
Not found in this genome: AtpI (COG3312), AtpZ (COG5336), Atp1 (COG5756), AtpR (COG5757)
